MapMan bin: Cell wall organisation > cellulose > cellulose synthase complex (CSC) > secondary cell wall CSC
Species: Vanilla planifolia
Database: MapMan bin assignment (PLAZA 5.0)
Identifier: 21.1.1.5
Parent bin: Cell wall organisation > cellulose > cellulose synthase complex (CSC)
Child terms with annotated genes: Cell wall organisation > cellulose > cellulose synthase complex (CSC) > secondary cell wall CSC > regulatory protein (TED) (1)

Cell wall organisation > cellulose > cellulose synthase complex (CSC) > secondary cell wall CSC > regulatory protein (TED) (1):
HPP92_002045
